# Valine, leucine and isoleucine biosynthesis - Xanthomonas euvesicatoria pv. citrumelo F1
KEGG pathway xax00290
Organism: Xanthomonas euvesicatoria pv. citrumelo F1 (Prokaryotes > Bacteria > other Gammaproteobacteria > Xanthomonas)
Genes are placed on KEGG's reference pathway by orthology. The organism may not use every step.
Class: Metabolism > Amino acid metabolism

Valine/isoleucine biosynthesis, pyruvate => valine / 2-oxobutanoate => isoleucine (module M00019, complete in this genome):
1) Pyruvate => (S)-2-Acetolactate. (S)-2-Acetolactate + CO2 <=> 2 Pyruvate (R00226, EC 2.2.1.6). Catalysed by acetolactate synthase I/II/III large subunit: ilvG (XACM_3344); acetolactate synthase II small subunit: ilvM (XACM_3345).
2) (S)-2-Acetolactate <=> 3-Hydroxy-3-methyl-2-oxobutanoic acid (R05071, EC 1.1.1.86). Catalysed by ketol-acid reductoisomerase: ilvC (XACM_3343).
3) 3-Hydroxy-3-methyl-2-oxobutanoic acid <=> (R)-2,3-Dihydroxy-3-methylbutanoate. (R)-2,3-Dihydroxy-3-methylbutanoate + NADP+ <=> 3-Hydroxy-3-methyl-2-oxobutanoic acid + NADPH + H+ (R04440, EC 1.1.1.86). Catalysed by ketol-acid reductoisomerase: ilvC.
  Alternative to steps 2-3: (S)-2-Acetolactate => (R)-2,3-Dihydroxy-3-methylbutanoate. (R)-2,3-Dihydroxy-3-methylbutanoate + NADP+ <=> (S)-2-Acetolactate + NADPH + H+ (R04439, EC 1.1.1.86). Catalysed by ketol-acid reductoisomerase: ilvC.
4) (R)-2,3-Dihydroxy-3-methylbutanoate => 3-Methyl-2-oxobutanoic acid. (R)-2,3-Dihydroxy-3-methylbutanoate <=> 3-Methyl-2-oxobutanoic acid + H2O (R04441, EC 4.2.1.9). Catalysed by dihydroxy-acid dehydratase: ilvD (XACM_0333).
5) 3-Methyl-2-oxobutanoic acid => L-Valine. L-Valine + 2-Oxoglutarate <=> 3-Methyl-2-oxobutanoic acid + L-Glutamate (R01214, EC 2.6.1.42). Catalysed by branched-chain amino acid aminotransferase: ilvE (XACM_0906).
6) New starting compound: 2-Oxobutanoate => (S)-2-Aceto-2-hydroxybutanoate. Pyruvate + 2-Oxobutanoate <=> (S)-2-Aceto-2-hydroxybutanoate + CO2 (R08648, EC 2.2.1.6). Catalysed by acetolactate synthase I/II/III large subunit: ilvG; acetolactate synthase II small subunit: ilvM.
7) (S)-2-Aceto-2-hydroxybutanoate <=> (R)-3-Hydroxy-3-methyl-2-oxopentanoate (R05069, EC 1.1.1.86). Catalysed by ketol-acid reductoisomerase: ilvC.
8) (R)-3-Hydroxy-3-methyl-2-oxopentanoate <=> (R)-2,3-Dihydroxy-3-methylpentanoate. (R)-2,3-Dihydroxy-3-methylpentanoate + NADP+ <=> (R)-3-Hydroxy-3-methyl-2-oxopentanoate + NADPH + H+ (R05068, EC 1.1.1.86). Catalysed by ketol-acid reductoisomerase: ilvC.
9) (R)-2,3-Dihydroxy-3-methylpentanoate => (S)-3-Methyl-2-oxopentanoic acid. (R)-2,3-Dihydroxy-3-methylpentanoate <=> (S)-3-Methyl-2-oxopentanoic acid + H2O (R05070, EC 4.2.1.9). Catalysed by dihydroxy-acid dehydratase: ilvD.
10) (S)-3-Methyl-2-oxopentanoic acid => L-Isoleucine. L-Isoleucine + 2-Oxoglutarate <=> (S)-3-Methyl-2-oxopentanoic acid + L-Glutamate (R02199, EC 2.6.1.42). Catalysed by branched-chain amino acid aminotransferase: ilvE.

Leucine biosynthesis, 2-oxoisovalerate => 2-oxoisocaproate (module M00432, complete in this genome):
1) 3-Methyl-2-oxobutanoic acid + Acetyl-CoA => alpha-Isopropylmalate. alpha-Isopropylmalate + CoA <=> Acetyl-CoA + 3-Methyl-2-oxobutanoic acid + H2O (R01213, EC 2.3.3.13). Catalysed by 2-isopropylmalate synthase: leuA (XACM_3347).
2) alpha-Isopropylmalate <=> (2R,3S)-3-Isopropylmalate. alpha-Isopropylmalate <=> 2-Isopropylmaleate + H2O (R03968, EC 4.2.1.33). Catalysed by 3-isopropylmalate/(R)-2-methylmalate dehydratase large subunit: leuC (XACM_3350); 3-isopropylmalate/(R)-2-methylmalate dehydratase small subunit: leuD (XACM_3349). Then: (2R,3S)-3-Isopropylmalate <=> 2-Isopropylmaleate + H2O (R04001, EC 4.2.1.33). Catalysed by 3-isopropylmalate/(R)-2-methylmalate dehydratase large subunit: leuC; 3-isopropylmalate/(R)-2-methylmalate dehydratase small subunit: leuD.
3) (2R,3S)-3-Isopropylmalate => 4-Methyl-2-oxopentanoate. (2R,3S)-3-Isopropylmalate + NAD+ <=> (2S)-2-Isopropyl-3-oxosuccinate + NADH + H+ (R04426, EC 1.1.1.85). Catalysed by 3-isopropylmalate dehydrogenase: leuB (XACM_3348). Then: 4-Methyl-2-oxopentanoate + CO2 <=> (2S)-2-Isopropyl-3-oxosuccinate (R01652). Non-enzymatic.

Isoleucine biosynthesis, pyruvate => 2-oxobutanoate (module M00535, partly present):
1) Pyruvate => (R)-2-Methylmalate. Reaction R07399. No gene is listed for this step.
2) (R)-2-Methylmalate => 2-Methylmaleate. (R)-2-Methylmalate <=> 2-Methylmaleate + H2O (R03896, EC 4.2.1.35). Catalysed by 3-isopropylmalate/(R)-2-methylmalate dehydratase large subunit: leuC; 3-isopropylmalate/(R)-2-methylmalate dehydratase small subunit: leuD.
3) 2-Methylmaleate => D-erythro-3-Methylmalate. 2-Methylmaleate + H2O <=> D-erythro-3-Methylmalate (R03898, EC 4.2.1.35). Catalysed by 3-isopropylmalate/(R)-2-methylmalate dehydratase large subunit: leuC; 3-isopropylmalate/(R)-2-methylmalate dehydratase small subunit: leuD.
4) D-erythro-3-Methylmalate => 2-Oxobutanoate. 2-Oxobutanoate + CO2 + NADH + H+ <=> D-erythro-3-Methylmalate + NAD+ (R00994, EC 1.1.1.85). Catalysed by 3-isopropylmalate dehydrogenase: leuB.

Further reactions:
  L-Threonine => 2-Oxobutanoate. L-Threonine <=> 2-Oxobutanoate + Ammonia (R00996, EC 4.3.1.19). Catalysed by threonine dehydratase: XACM_0368, XACM_3346.
  3-Methyl-2-oxobutanoic acid <=> L-Valine. L-Valine + Pyruvate <=> 3-Methyl-2-oxobutanoic acid + L-Alanine (R01215, EC 2.6.1.66). Catalysed by alanine-synthesizing transaminase: aspC (XACM_3392).
  3-Methyl-2-oxobutanoic acid => L-Valine. L-Valine + H2O + NAD+ <=> 3-Methyl-2-oxobutanoic acid + Ammonia + NADH + H+ (R01434, EC 1.4.1.9). Catalysed by leucine dehydrogenase: leu (XACM_1334).
  (S)-3-Methyl-2-oxopentanoic acid => L-Isoleucine. L-Isoleucine + NAD+ + H2O <=> (S)-3-Methyl-2-oxopentanoic acid + Ammonia + NADH + H+ (R02196, EC 1.4.1.9). Catalysed by leucine dehydrogenase: leu.
  L-Leucine <=> 4-Methyl-2-oxopentanoate. L-Leucine + H2O + NAD+ <=> 4-Methyl-2-oxopentanoate + Ammonia + NADH + H+ (R01088, EC 1.4.1.9). Catalysed by leucine dehydrogenase: leu.
  L-Leucine <=> 4-Methyl-2-oxopentanoate. L-Leucine + 2-Oxoglutarate <=> 4-Methyl-2-oxopentanoate + L-Glutamate (R01090, EC 2.6.1.42). Catalysed by branched-chain amino acid aminotransferase: ilvE.

Modules complete in this genome:
  Valine/isoleucine biosynthesis, pyruvate => valine / 2-oxobutanoate => isoleucine (M00019)
  Isoleucine biosynthesis, threonine => 2-oxobutanoate => isoleucine (M00570)
  Leucine biosynthesis, 2-oxoisovalerate => 2-oxoisocaproate (M00432)
